L-proline biosynthesis in Gottfriedia solisilvae

Class: Amino-acid biosynthesis. Proteins placed by automatic annotation (unreviewed entries).

Sub-pathway: L-glutamate 5-semialdehyde from L-ornithine
Step 1 of 1: ornithine aminotransferase (EC 2.6.1.13). Genes: rocD (GCM10007380_38250, A0A8J3ARJ8)
  a 2-oxocarboxylate + L-ornithine = L-glutamate 5-semialdehyde + an L-alpha-amino acid [RHEA:13877]

Sub-pathway: L-proline from L-glutamate 5-semialdehyde
Step 1 of 1: pyrroline-5-carboxylate reductase (EC 1.5.1.2). Genes: proC (GCM10007380_01490, A0A8J3ABZ6), proC (GCM10007380_10050, A0A8J3AJX1)
  L-proline + NAD(+) = (S)-1-pyrroline-5-carboxylate + NADH + 2 H(+) [RHEA:14105]
  L-proline + NADP(+) = (S)-1-pyrroline-5-carboxylate + NADPH + 2 H(+) [RHEA:14109]
Step 1 of 1: pyrroline-5-carboxylate reductase (EC 1.5.1.2). Genes: proC (GCM10007380_04090, A0A8J3AEM4)
  L-proline + NADP(+) = (S)-1-pyrroline-5-carboxylate + NADPH + 2 H(+) [RHEA:14109]
  L-proline + NAD(+) = (S)-1-pyrroline-5-carboxylate + NADH + 2 H(+) [RHEA:14105]
